External stimuli response > toxic compounds > arsenic
Oropetium thomaeum, MapMan bin assignment (PLAZA 5.0)

Identifier: 26.7.2
Parent bin: External stimuli response > toxic compounds
Child terms with annotated genes: External stimuli response > toxic compounds > arsenic > arsenate reductase (ACR2) (2); External stimuli response > toxic compounds > arsenic > arsenate reductase (HAC) (6); External stimuli response > toxic compounds > arsenic > glutathione-mediated detoxification (5); External stimuli response > toxic compounds > arsenic > vacuolar sequestration (1)

External stimuli response > toxic compounds > arsenic > arsenate reductase (ACR2) (2):
Ot_Chr1_gn31029 Ot_Chr4_g21311

External stimuli response > toxic compounds > arsenic > arsenate reductase (HAC) (6):
Ot_Chr1_g25702, Ot_Chr1_gn31373, Ot_Chr1_gn31430, Ot_Chr5_g03072, Ot_Chr6_gn37231, Ot_Un1_g16418

External stimuli response > toxic compounds > arsenic > glutathione-mediated detoxification (5):
Ot_Chr4_g00943, Ot_Chr4_g00942, Ot_Chr3_g17931, Ot_Chr2_g17219, Ot_Chr4_g00944

External stimuli response > toxic compounds > arsenic > vacuolar sequestration (1):
Ot_Chr6_g01726
